Organism: Halobacillus halophilus DSM 2266. Proteins placed by automatic annotation (unreviewed entries).

Sub-pathway: L-glutamate from L-proline
Step 1 of 2: proline dehydrogenase (EC 1.5.5.2). Genes: prodh1 (HBHAL_3946, D9ZZC4), prodh2 (HBHAL_4120, D9ZZC5)
  L-proline + a quinone = (S)-1-pyrroline-5-carboxylate + a quinol + H(+) [RHEA:23784]
Step 2 of 2: L-glutamate gamma-semialdehyde dehydrogenase (EC 1.2.1.88). Genes: p5cdh1 (HBHAL_1612, D9ZZC6)
  L-glutamate 5-semialdehyde + NAD(+) + H2O = L-glutamate + NADH + 2 H(+) [RHEA:30235]

Pathway: L-proline degradation into L-glutamate (amino-acid degradation) in Halobacillus halophilus DSM 2266.
